Pathway: Pinene, camphor and geraniol degradation - Methylorubrum extorquens DM4
KEGG pathway mdi00907
Organism: Methylorubrum extorquens DM4 (Prokaryotes > Bacteria > Alphaproteobacteria > Methylorubrum)
Projected from a reference pathway through KEGG orthologs, so not all of it need apply to this organism.
Class: Metabolism > Metabolism of terpenoids and polyketides

Reactions
  (2E)-5-Methylhexa-2,4-dienoyl-CoA => 3-Hydroxy-5-methylhex-4-enoyl-CoA. (2E)-5-Methylhexa-2,4-dienoyl-CoA + H2O <=> 3-Hydroxy-5-methylhex-4-enoyl-CoA (R08093, EC 4.2.1.17). Catalysed by 3-hydroxyacyl-CoA dehydrogenase / enoyl-CoA hydratase / 3-hydroxybutyryl-CoA epimerase: METDI4031.
  3-Hydroxy-5-methylhex-4-enoyl-CoA => 5-Methyl-3-oxo-4-hexenoyl-CoA. 3-Hydroxy-5-methylhex-4-enoyl-CoA + NAD+ <=> 5-Methyl-3-oxo-4-hexenoyl-CoA + NADH + H+ (R08094, EC 1.1.1.35). Catalysed by 3-hydroxyacyl-CoA dehydrogenase / enoyl-CoA hydratase / 3-hydroxybutyryl-CoA epimerase: METDI4031.
  cis-2-Methyl-5-isopropylhexa-2,5-dienoyl-CoA => 3-Hydroxy-2,6-dimethyl-5-methylene-heptanoyl-CoA. cis-2-Methyl-5-isopropylhexa-2,5-dienoyl-CoA + H2O <=> 3-Hydroxy-2,6-dimethyl-5-methylene-heptanoyl-CoA (R06411, EC 4.2.1.17). Catalysed by 3-hydroxyacyl-CoA dehydrogenase / enoyl-CoA hydratase / 3-hydroxybutyryl-CoA epimerase: METDI4031.
  trans-2-Methyl-5-isopropylhexa-2,5-dienoyl-CoA => 3-Hydroxy-2,6-dimethyl-5-methylene-heptanoyl-CoA. trans-2-Methyl-5-isopropylhexa-2,5-dienoyl-CoA + H2O <=> 3-Hydroxy-2,6-dimethyl-5-methylene-heptanoyl-CoA (R06412, EC 4.2.1.17). Catalysed by 3-hydroxyacyl-CoA dehydrogenase / enoyl-CoA hydratase / 3-hydroxybutyryl-CoA epimerase: METDI4031.
  Links (R)-(+)-Citronellal and Citronellate. (R)-(+)-Citronellal + NAD+ + H2O <=> Citronellate + NADH + H+ (R08087, EC 1.2.1.-). Catalysed by citronellol/citronellal dehydrogenase: METDI4602.
  Links (S)-(-)-Citronellal and Citronellate. (S)-(-)-Citronellal + NAD+ + H2O <=> Citronellate + NADH + H+ (R08096, EC 1.2.1.-). Catalysed by citronellol/citronellal dehydrogenase: METDI4602.
  Links beta-Citronellol and (R)-(+)-Citronellal. beta-Citronellol + NAD+ <=> (R)-(+)-Citronellal + NADH + H+ (R10125, EC 1.1.1.-). Catalysed by citronellol/citronellal dehydrogenase: METDI4602.
  Links (-)-Citronellol and (S)-(-)-Citronellal. (-)-Citronellol + NAD+ <=> (S)-(-)-Citronellal + NADH + H+ (R10126, EC 1.1.1.-). Catalysed by citronellol/citronellal dehydrogenase: METDI4602.

Compounds on the reference map, across all species
Acetyl-CoA; 2-Methylpropanoyl-CoA; (+)-Camphor; (-)-Camphor; 3-(4-Methylpent-3-en-1-yl)pent-2-enedioyl-CoA; Geranial; Geraniol; Geranoyl-CoA; alpha-Pinene-oxide; 5-Oxo-1,2-campholide; (+)-Bornane-2,5-dione; 3-Methylcrotonyl-CoA; (+)-exo-5-Hydroxycamphor; (Z)-2-Methyl-5-isopropylhexa-2,5-dienal; 3-Hydroxy-3-(4-methylpent-3-en-1-yl)glutaryl-CoA; [(1R)-2,2,3-Trimethyl-5-oxocyclopent-3-enyl]acetyl-CoA; cis-Citral; (R)-(+)-Citronellal; beta-Citronellol; Nerol; alpha-Pinene; Pinocarvone; (S)-(-)-Citronellal; (-)-Citronellol; Myrtenol; Myrtenal; Myrtenic acid; Pinocarveol; trans-2-Methyl-5-isopropylhexa-2,5-dienal; trans-2-Methyl-5-isopropylhexa-2,5-dienoic acid; cis-2-Methyl-5-isopropylhexa-2,5-dienoic acid; trans-2-Methyl-5-isopropylhexa-2,5-dienoyl-CoA; cis-2-Methyl-5-isopropylhexa-2,5-dienoyl-CoA; 3-Hydroxy-2,6-dimethyl-5-methylene-heptanoyl-CoA; 2,6-Dimethyl-5-methylene-3-oxo-heptanoyl-CoA; 3-Isopropylbut-3-enoyl-CoA; 3-Isopropyl-3-butenoic acid; Geranic acid; Citronellate; Citronellyl-CoA; trans-Geranyl-CoA; 7-Methyl-3-oxo-6-octenoyl-CoA; (2E)-5-Methylhexa-2,4-dienoyl-CoA; 3-Hydroxy-5-methylhex-4-enoyl-CoA; 5-Methylhex-4-enoyl-CoA; 5-Methyl-3-oxo-4-hexenoyl-CoA; [(1R)-2,2,3-Trimethyl-5-oxocyclopent-3-enyl]acetate; Bornane-2,6-dione; [(2R)-3,3,4-Trimethyl-6-oxo-3,6-dihydro-1H-pyran-2-yl]acetyl-CoA; (+)-6-exo-Hydroxycamphor; (+)-6-endo-Hydroxycamphor; [(1S)-4-Hydroxy-2,2,3-trimethylcyclopent-3-enyl]acetate; (-)-Bornane-2,5-dione; (-)-5-Oxo-1,2-campholide; (-)-3-exo-Hydroxycamphor

Related pathways
  Valine, leucine and isoleucine degradation
